DUMP biosynthesis in Roseivivax lentus

Class: Pyrimidine metabolism. Proteins placed by automatic annotation (unreviewed entries).

Sub-pathway: dUMP from dCTP (dUTP route)
Step 2 of 2: dUTP diphosphatase (EC 3.6.1.23). Genes: dut (SAMN05421759_102207, A0A1N7KZK8)
  dUTP + H2O = dUMP + diphosphate + H(+) [RHEA:10248]
